# Lipid metabolism > fatty acid biosynthesis > plastidial fatty acid synthase (ptFAS) system > ketoacyl-ACP synthase (ptKAS) activities > ketoacyl-ACP synthase III

Organism: Fragaria vesca
Source: MapMan bin assignment (PLAZA 5.0)

Genes assigned to this bin (1):
- FvH4_5g00250

Identifier: 5.1.4.2.3
Parent bin: Lipid metabolism > fatty acid biosynthesis > plastidial fatty acid synthase (ptFAS) system > ketoacyl-ACP synthase (ptKAS) activities
